Pathway: Cationic antimicrobial peptide (CAMP) resistance - Nonomuraea gerenzanensis
KEGG pathway ngn01503
Organism: Nonomuraea gerenzanensis (Prokaryotes > Bacteria > Actinomycetota > Nonomuraea)
Derived from the reference map by orthology, which does not show that the pathway is active here.
Only part of this genome's gene assignments is listed here.
Class: Human Diseases > Drug resistance: antimicrobial

Cationic antimicrobial peptides (CAMPs) play an important role in host defense against microbial infection and are key components of the innate immune response. These are found among all classes of life ranging from prokaryotes to humans. In addition to the natural peptides, thousands of synthetic variants have been produced. CAMPs weaken the integrity of the bacterial inner and outer membranes and subsequently kill bacterial cells. On the other hand, bacteria have developed a number of mechanisms against CAMPs. These resistance mechanisms include decreased affinity to CAMPs by substitution of anionic cell surface constituents with cationic molecules; biosynthesis and crosslinking of cell envelope components; external trapping mechanisms that bind or neutralize the CAMPs by direct secretion of proteins, or the release of CAMPs binding molecules from the host cell surface; membrane efflux pumps; and production of peptidases.

Genes
  LCN96_52955: N-acetylmuramoyl-L-alanine amidase [K01448; EC 3.5.1.28]
  LCN96_54290: N-acetylmuramoyl-L-alanine amidase [K01448; EC 3.5.1.28]
  LCN96_00620: peptidylprolyl isomerase [K03767; EC 5.2.1.8]
  LCN96_51695: serine protease [K04771; EC 3.4.21.107]
